A KEGG organism pathway
Organism: Odocoileus virginianus (white-tailed deer) (Eukaryotes > Animals > Mammals > Artiodactyla)
The steps and any description are KEGG's general ones. This genome's genes are matched to them by orthology.

Interactions and regulation (reference wiring, genes placed by orthology):
- Key: -> activation, -| inhibition, => induced expression, =| repressed expression, --- binding, -+- dissociation, ..> indirect effect, -/- lost interaction, ... state change.
- PPP1R17 -| PPP2R1B group (PPP2R1B, PPP2R1A, PPP2CB, PPP2CA)
- PPP2R1B group -| MAP2K1/MAP2K2; MAPK3/MAPK1/110134021 [ERK]; PRKCA/PRKCB/PRKCG
- MAP2K1/MAP2K2 -> MAPK3/MAPK1/110134021 [ERK]
- MAPK3/MAPK1/110134021 [ERK] -> PLA2G4A group (PLA2G4A, PLA2G4F, PLA2G4E, PLA2G4D, PLA2G4B)
- PLA2G4A group is linked to PRKCA/PRKCB/PRKCG via Arachidonate
- PRKCA/PRKCB/PRKCG is linked to CACNA1A via Calcium cation
- CACNA1A is linked to Calcium cation via PRKCA/PRKCB/PRKCG
- NOS1 is linked to GUCY1A2/GUCY1A1/GUCY1B1 and HRAS/KRAS/NRAS via Nitric oxide
- HRAS/KRAS/NRAS -> BRAF/RAF1/ARAF
- BRAF/RAF1/ARAF -> MAP2K1/MAP2K2
- GRID2 is linked to L-Glutamate (relation type not given)
- GRM1 is linked to L-Glutamate (relation type not given)
- GRM1 -> GNA12 group (GNA12, GNAO1, GNAZ, GNAI1, GNAI2, GNAS, GNA13, 110145035 [GNAS]); GNA11/110145442 [GNAQ]
- GNA11/110145442 [GNAQ] -> PLCB2 group (PLCB2, PLCB1, PLCB3, PLCB4)
- PLCB2 group is linked to PRKCA/PRKCB/PRKCG via Diacylglycerol
- PLCB2 group is linked to ITPR1/ITPR2/ITPR3 via D-myo-Inositol 1,4,5-trisphosphate
- GNA12 group -> PLA2G4A group
- GRIA1/GRIA2/GRIA3 is linked to L-Glutamate (relation type not given)
- GRIA1/GRIA2/GRIA3 -> LYN
- LYN -> PRKCA/PRKCB/PRKCG
- RYR1 is linked to Calcium cation and CACNA1A via PRKCA/PRKCB/PRKCG
- IGF1 -> IGF1R
- IGF1R -> GNA12 group
- CRHR1 -> GNA12 group

Genes:
- PRKCA (110126191): classical protein kinase C alpha type [K02677; EC 2.7.11.13]
- HRAS (110149624): GTPase HRas [K02833]
- PPP2R1B (110130345): serine/threonine-protein phosphatase 2A regulatory subunit A [K03456]
- PPP2R1A (110148910): serine/threonine-protein phosphatase 2A regulatory subunit A [K03456]
- CACNA1A (110133314): voltage-dependent calcium channel P/Q type alpha-1A [K04344]
- GNA12 (110146713): guanine nucleotide-binding protein subunit alpha-12 [K04346]
- BRAF (110140778): B-Raf proto-oncogene serine/threonine-protein kinase [K04365; EC 2.7.11.1]
- RAF1 (110124147): RAF proto-oncogene serine/threonine-protein kinase [K04366; EC 2.7.11.1]
- MAP2K1 (110126920): mitogen-activated protein kinase kinase 1 [K04368; EC 2.7.12.2]
- MAP2K2 (110138343): mitogen-activated protein kinase kinase 2 [K04369; EC 2.7.12.2]
- MAPK3 (110131754): mitogen-activated protein kinase 1/3 [K04371; EC 2.7.11.24]
- 110134021: mitogen-activated protein kinase 1/3 [K04371; EC 2.7.11.24]
- MAPK1 (110147721): mitogen-activated protein kinase 1/3 [K04371; EC 2.7.11.24]
- PPP2CB (110128335): serine/threonine-protein phosphatase 2A catalytic subunit [K04382; EC 3.1.3.16]
- PPP2CA (110146930): serine/threonine-protein phosphatase 2A catalytic subunit [K04382; EC 3.1.3.16]
- GNAO1 (110136824): guanine nucleotide-binding protein G(o) subunit alpha [K04534]
- GNAZ (110146486): guanine nucleotide-binding protein G(z) subunit alpha [K04535]
- CRHR1 (110129538): corticotropin releasing hormone receptor 1 [K04578]
- GRM1 (110140164): metabotropic glutamate receptor 1 [K04603]
- GNAI1 (110130738): guanine nucleotide-binding protein G(i) subunit alpha [K04630]
- GNAI2 (110152227): guanine nucleotide-binding protein G(i) subunit alpha [K04630]
- GNAS (110145034): guanine nucleotide-binding protein G(s) subunit alpha [K04632]
- 110145035: guanine nucleotide-binding protein G(s) subunit alpha [K04632]
- 110145442: guanine nucleotide-binding protein G(q) subunit alpha [K04634]
- GNA11 (110138312): guanine nucleotide-binding protein subunit alpha-11 [K04635]
- GNA13 (110126165): guanine nucleotide-binding protein subunit alpha-13 [K04639]
- ITPR1 (110151444): inositol 1,4,5-triphosphate receptor type 1 [K04958]
- ITPR2 (110138844): inositol 1,4,5-triphosphate receptor type 2 [K04959]
- ITPR3 (110130147): inositol 1,4,5-triphosphate receptor type 3 [K04960]
- RYR1 (110129955): ryanodine receptor 1 [K04961]
- IGF1R (110148753): (RefSeq) insulin-like growth factor 1 receptor [K05087; EC 2.7.10.1]
- GRIA1 (110124337): glutamate receptor 1 [K05197]
- GRIA2 (110127815): glutamate receptor 2 [K05198]
- GRIA3 (110124647): glutamate receptor 3 [K05199]
- GRID2 (110150584): glutamate receptor delta-2 subunit [K05207]
- IGF1 (110129456): insulin-like growth factor 1 [K05459]
- LYN (110141810): tyrosine-protein kinase Lyn [K05854; EC 2.7.10.2]
- PLCB2 (110124038): phosphatidylinositol phospholipase C, beta [K05858; EC 3.1.4.11]
- PLCB1 (110140950): phosphatidylinositol phospholipase C, beta [K05858; EC 3.1.4.11]
- PLCB3 (110143609): phosphatidylinositol phospholipase C, beta [K05858; EC 3.1.4.11]
- PLCB4 (110145719): phosphatidylinositol phospholipase C, beta [K05858; EC 3.1.4.11]
- KRAS (110147304): GTPase KRas [K07827]
- NRAS (110126290): GTPase NRas [K07828]
- PPP1R17 (110147437): protein phosphatase 1 regulatory subunit 17 [K08067]
- ARAF (110148464): A-Raf proto-oncogene serine/threonine-protein kinase [K08845; EC 2.7.11.1]
- GUCY1A2 (110132278): guanylate cyclase soluble subunit alpha [K12318; EC 4.6.1.2]
- GUCY1A1 (110135291): guanylate cyclase soluble subunit alpha [K12318; EC 4.6.1.2]
- GUCY1B1 (110135290): guanylate cyclase soluble subunit beta [K12319; EC 4.6.1.2]
- NOS1 (110128190): nitric-oxide synthase, brain [K13240; EC 1.14.13.39]
- PLA2G4A (110140707): cytosolic phospholipase A2 [K16342; EC 3.1.1.4]
- PLA2G4F (110146115): cytosolic phospholipase A2 [K16342; EC 3.1.1.4]
- PLA2G4E (110146118): cytosolic phospholipase A2 [K16342; EC 3.1.1.4]
- PLA2G4D (110146123): cytosolic phospholipase A2 [K16342; EC 3.1.1.4]
- PLA2G4B (110146125): cytosolic phospholipase A2 [K16342; EC 3.1.1.4]
- PRKCB (110128474): classical protein kinase C beta type [K19662; EC 2.7.11.13]
- PRKCG (110145265): classical protein kinase C gamma type [K19663; EC 2.7.11.13]

This pathway is Long-term depression - Odocoileus virginianus (white-tailed deer).
KEGG pathway ovr04730
Class: Organismal Systems > Nervous system
